Lysine metabolism in Pseudorhodobacter antarcticus KCTC 23700
Subsystem of EMBL GEMs Pseudorhodobacter antarcticus KCTC 23700, a genome-scale metabolic model of Pseudorhodobacter antarcticus KCTC 23700. It holds 8 reactions and 7 genes.
The model file names no subsystems; reactions are grouped by the subsystem or pathway that their identifiers have in BiGG, VMH, KEGG or MetaCyc, so a group may be only a fragment of its pathway.

- 2-Oxoglutarate + D-Lysine ⇌ D-Glutamate + 6-Amino-2-oxohexanoate in the cytosol. D Lysine2 oxoglutarate aminotransferase, encoded by WP_050521338.1.
- Pyruvate + D-Lysine ⇌ D-Alanine + 6-Amino-2-oxohexanoate in the cytosol. D Lysinepyruvate aminotransferase, encoded by WP_050521338.1.
- L-Lysine + O2 → CO2 + H+ + H2O + 5-Aminopentanamide in the cytosol. Lysine oxygenase (EC 1.13.12.2), no gene assigned.
- H2O + 5-Aminopentanamide → 5-Aminopentanoate + Ammonia in the cytosol. APENTAMAH (EC 3.5.1.30), encoded by WP_050521105.1.
- 2-Oxoglutarate + 5-Aminopentanoate ⇌ L-Glutamate + 5-Oxopentanoate in the cytosol. 5-aminopentanoate:2-oxoglutarate aminotransferase (EC 2.6.1.48), no gene assigned.
- H2O + Nicotinamide adenine dinucleotide + 5-Oxopentanoate → 2 H+ + Nicotinamide adenine dinucleotide - reduced + Glutarate in the cytosol. Glutarate-semialdehyde:NAD+ oxidoreductase (EC 1.2.1.20), encoded by WP_050518282.1 or WP_050518376.1 or WP_050521047.1.
- ATP + Coenzyme A + Glutarate → ADP + Phosphate + Glutaryl-CoA in the cytosol. Glutaryl-CoA synthetase (EC 6.2.1.6), encoded by WP_050518313.1.
- Flavin adenine dinucleotide oxidized + H+ + Glutaryl-CoA → Crotonoyl-CoA + CO2 + Flavin adenine dinucleotide reduced in the cytosol. Glutaryl-CoA dehydrogenase (citosol) (EC 1.3.99.7), encoded by WP_050519994.1.